Pathway: Taurine and hypotaurine metabolism - Lentisphaera profundi
KEGG pathway lpro00430
Organism: Lentisphaera profundi (Prokaryotes > Bacteria > Lentisphaerota > Lentisphaera)
Projected from a reference pathway through KEGG orthologs, so not all of it need apply to this organism.
Only part of this genome's gene assignments is listed here.
Class: Metabolism > Metabolism of other amino acids

[Reactions]
Taurine => 5-L-Glutamyl-taurine. (5-L-Glutamyl)-peptide + Taurine <=> Peptide + 5-L-Glutamyl-taurine (R01687, EC 2.3.2.2). Catalysed by gamma-glutamyltranspeptidase / glutathione hydrolase: ggt (PQO03_09370).
L-Alanine <=> Pyruvate. L-Alanine + NAD+ + H2O <=> Pyruvate + Ammonia + NADH + H+ (R00396, EC 1.4.1.1). Catalysed by alanine dehydrogenase: ald (PQO03_03195).
